One carbon pool by folate in unclassified Bacteroides (metagenomic species pangenome msp_0485)
Subsystem of Gut microbiome atlas model msp_0485, a genome-scale metabolic model of unclassified Bacteroides (metagenomic species pangenome msp_0485). It holds 17 reactions.
The model file names no subsystems; reactions are grouped by the subsystem or pathway that their identifiers have in BiGG, VMH, KEGG or MetaCyc, so a group may be only a fragment of its pathway.

1. 5,6,7,8-Tetrahydrofolate:NAD+ oxidoreductase (rxn00684), EC 1.5.1.3
   NADH + H+ + Dihydrofolate => NAD + Tetrahydrofolate  (cytosol)

2. Formate:tetrahydrofolate ligase (ADP-forming) (rxn00690), EC 3.5.4.9, 6.3.4.3
   ATP + Formate + Tetrahydrofolate => ADP + Phosphate + 10-Formyltetrahydrofolate  (cytosol)

3. 5,10-Methenyltetrahydrofolate 5-hydrolase(decyclizing) (rxn01211), EC 3.5.4.9, 6.3.4.3
   H2O + 5-10-Methenyltetrahydrofolate <=> H+ + 10-Formyltetrahydrofolate  (cytosol)

4. 10-Formyltetrahydrofolate:L-methionyl-tRNA N-formyltransferase (rxn06538), EC 2.1.2.9
   10-Formyltetrahydrofolate + L-Methionyl-tRNA => H+ + Tetrahydrofolate + N-Formylmethionyl-tRNA  (cytosol)

5. dihydrofolate reductase (rxn12649), EC 1.5.1.3
   2 NADP + Tetrahydrofolate => 2 NADPH + 2 H+ + Folate  (cytosol)

6. 5,6,7,8-Tetrahydrofolate:NAD+ oxidoreductase (rxn14120), EC 1.5.1.3
   2 NAD + Tetrahydrofolate <=> 2 NADH + 2 H+ + Folate  (cytosol)

7. 5,6,7,8-Tetrahydrofolate:NADP+ oxidoreductase (rxn00686), EC 1.5.1.3
   NADPH + H+ + Dihydrofolate => NADP + Tetrahydrofolate  (cytosol)

8. 5,10-methylenetetrahydrofolate:NADP+ oxidoreductase (rxn00907), EC 1.5.1.5
   NADP + 5-10-Methylenetetrahydrofolate <=> NADPH + 5-10-Methenyltetrahydrofolate  (cytosol)

9. S-Aminomethyldihydrolipoylprotein:(6S)-tetrahydrofolate (rxn01652), EC 2.1.2.10
   H2O + 5-10-Methenyltetrahydrofolate <=> H+ + 5-Formyltetrahydrofolate  (cytosol)

10. 5-Formyltetrahydrofolate cyclo-ligase (ADP-forming) (rxn01653), EC 6.3.3.2
   ATP + 5-Formyltetrahydrofolate => ADP + Phosphate + 5-10-Methenyltetrahydrofolate  (cytosol)

11. rxn03005, EC 2.1.2.2
   H2O + 5-10-Methenyltetrahydrofolate + GAR => 2 H+ + Tetrahydrofolate + N-Formyl-GAR  (cytosol)

12. 5-Formyltetrahydrofolate:L-glutamate N-formiminotransferase (rxn02283), EC 2.1.2.5
   L-Glutamate + 5-Formyltetrahydrofolate => H+ + Tetrahydrofolate + N-Formyl-L-glutamate  (cytosol)

13. 5-methyltetrahydrofolate:NADP+ oxidoreductase (rxn00910), EC 1.5.1.20, 1.7.99.5
   NADPH + H+ + 5-10-Methylenetetrahydrofolate => NADP + 5-Methyltetrahydrofolate  (cytosol)

14. Dihydrofolate:NAD+ oxidoreductase (rxn01601), EC 1.5.1.3
   NAD + Dihydrofolate => NADH + H+ + Folate  (cytosol)

15. Dihydrofolate:NADP+ oxidoreductase (rxn01602), EC 1.5.1.3
   NADP + Dihydrofolate => NADPH + H+ + Folate  (cytosol)

16. 5-Formiminotetrahydrofolate ammonia-lyase (cyclizing) (rxn01654), EC 4.3.1.4
   2 H+ + 5-Formiminotetrahydrofolate => NH3 + 5-10-Methenyltetrahydrofolate  (cytosol)

17. 5-methyltetrahydrofolate:NAD+ oxidoreductase (rxn04954), EC 1.5.1.20
   NADH + H+ + 5-10-Methylenetetrahydrofolate => NAD + 5-Methyltetrahydrofolate  (cytosol)